ihGlycopastoris (YeastsModels): Sphingolipid metabolism
Organism: Komagataella phaffii GS115
43 reactions and 14 genes.

1. Acyl-CoA:sphingosine N-acyltransferase
   Acyl-CoA_C22H35N7O17P3SR + Sphingosyl-phosphocholine_C23H50N2O5P <-> CoA_C21H36N7O16P3S + Sphingomyelin_C24H49N2O6PR  (cytosol)

2. ceramide:phosphatidylcholine cholinephosphotransferase
   Phosphatidylcholine_C10H18NO8PR2 + N-Acylsphingosine_C19H36NO3R <-> 1,2-Diacyl-sn-glycerol_C5H6O5R2 + Sphingomyelin_C24H49N2O6PR  (cytosol)

3. CDP-choline:N-acylsphingosine cholinephosphotransferase
   CDP-choline_C14H26N4O11P2 + N-Acylsphingosine_C19H36NO3R <-> CMP_C9H14N3O8P + Sphingomyelin_C24H49N2O6PR  (cytosol)

4. Sphingomyelin cholinephosphohydrolase
   H2O_H2O + Sphingomyelin_C24H49N2O6PR <-> Choline phosphate_C5H15NO4P + N-Acylsphingosine_C19H36NO3R  (cytosol)

5. UDP-glucose:N-acylsphingosine D-glucosyltransferase
   UDP-glucose_C15H24N2O17P2 + N-Acylsphingosine_C19H36NO3R -> UDP_C9H14N2O12P2 + Glucosylceramide_C25H46NO8R  (cytosol)
   Genes: PAS_chr3_0357

6. Sphingomyelin ceramide-phosphohydrolase
   H2O_H2O + Sphingomyelin_C24H49N2O6PR <-> Choline_C5H14NO + Ceramide 1-phosphate_C19H37NO6PR  (cytosol)

7. Palmitoyl-CoA:L-serine C-palmitoyltransferase (decarboxylating)
   L-Serine_C3H7NO3 + Palmitoyl-CoA_C37H66N7O17P3S -> CoA_C21H36N7O16P3S + CO2_CO2 + 3-Dehydrosphinganine(C18:1)  (cytosol)
   Genes: PAS_chr3_0733 and PAS_FragB_0040

8. sphinganine:NADP+ 3-oxidoreductase
   NADPH_C21H30N7O17P3 + 3-Dehydrosphinganine(C18:1) -> NADP(+) + Sphinganine(C18:1)  (cytosol)
   Genes: PAS_chr1-4_0149

9. Sphinganine(C18:1), NADPH: oxygen oxidoreductase
   H+_H + NADPH_C21H30N7O17P3 + Oxygen_O2 + Sphinganine(C18:1) <-> H2O_H2O + NADP+_C21H28N7O17P3 + Phytosphingosine(C18:1)  (cytosol)
   Genes: PAS_chr3_0939

10. Tetracosanoyl-CoA:Sphinganine(C18:1) N-acyltransferase
   Tetracosanoyl-CoA_C45H82N7O17P3S + Phytosphingosine(C18:1) -> CoA_C21H36N7O16P3S + Phytoceramide(C18:C24)  (cytosol)
   Genes: (PAS_chr1-1_0358) or (PAS_chr2-2_0193)

11. Phytoceramide(C18:C24) amidohydrolase
   H2O_H2O + Phytoceramide(C18:C24) <-> Phytosphingosine(C18:1)  (cytosol)
   Genes: (PAS_chr2-2_0252) or (PAS_c034_0025)

12. Hexacosanoyl-CoA:Sphinganine(C18:1) N-acyltransferase
   Hexacosanoyl-CoA + Phytosphingosine(C18:1) -> CoA_C21H36N7O16P3S + Phytoceramide(C18:C26)  (cytosol)
   Genes: (PAS_chr1-1_0358) or (PAS_chr2-2_0193)

13. Phytoceramide(C18:C24) amidohydrolase
   H2O_H2O + Phytoceramide(C18:C26) <-> Phytosphingosine(C18:1)  (cytosol)
   Genes: (PAS_chr2-2_0252) or (PAS_c034_0025)

14. ATP:Phytosphingosine(C20:1) 1-phosphotransferase
   ATP_C10H16N5O13P3 + Phytosphingosine(C18:1) -> ADP_C10H15N5O10P2 + Phytosphingosine(C18:1) 1-phosphate  (cytosol)
   Genes: PAS_chr3_0399

15. Sphinganine(C20:1), NADPH: oxygen oxidoreductase
   H+_H + NADPH_C21H30N7O17P3 + Oxygen_O2 + Sphinganine(C20:1) <-> H2O_H2O + NADP+_C21H28N7O17P3 + Phytosphingosine(C20:1)  (cytosol)
   Genes: PAS_chr3_0939

16. Tetracosanoyl-CoA:Sphinganine(C20:1) N-acyltransferase
   Tetracosanoyl-CoA_C45H82N7O17P3S + Phytosphingosine(C20:1) -> CoA_C21H36N7O16P3S + Phytoceramide(C20:C24)  (cytosol)
   Genes: (PAS_chr1-1_0358) or (PAS_chr2-2_0193)

17. Phytoceramide(C20:C24) amidohydrolase
   H2O_H2O + Phytoceramide(C20:C24) <-> Phytosphingosine(C20:1)  (cytosol)
   Genes: (PAS_chr2-2_0252) or (PAS_c034_0025)

18. Hexacosanoyl-CoA:Sphinganine(C20:1) N-acyltransferase
   Hexacosanoyl-CoA + Phytosphingosine(C20:1) -> CoA_C21H36N7O16P3S + Phytoceramide(C20:C26)  (cytosol)
   Genes: (PAS_chr1-1_0358) or (PAS_chr2-2_0193)

19. Phytoceramide(C20:C24) amidohydrolase
   H2O_H2O + Phytoceramide(C20:C26) <-> Phytosphingosine(C20:1)  (cytosol)
   Genes: (PAS_chr2-2_0252) or (PAS_c034_0025)

20. ATP:Phytosphingosine(C20:1) 1-phosphotransferase
   ATP_C10H16N5O13P3 + Phytosphingosine(C20:1) -> ADP_C10H15N5O10P2 + Phytosphingosine(C20:1) 1-phosphate  (cytosol)
   Genes: PAS_chr3_0399

21. hexadecanal:NAD+ oxidoreductase
   H2O_H2O + NAD+_C21H27N7O14P2 + Hexadecanal_C16H32O <-> NADH_C21H29N7O14P2 + H+_H + Hexadecanoic acid_C16H32O2  (cytosol)

22. hexadecanal:NAD+ oxidoreductase
   H2O_H2O + NAD+_C21H27N7O14P2 + Octadecanal_C18H36O <-> NADH_C21H29N7O14P2 + H+_H + Octadecanoic acid_C18H36O2  (cytosol)

23. Sphinganine:NADP+ 3-oxidoreductase
   H+_H + NADPH_C21H30N7O17P3 + 3-Dehydrosphinganine_C18H37NO2 -> NADP+_C21H28N7O17P3 + Sphinganine_C18H39NO2  (cytosol)
   Genes: PAS_chr1-4_0149

24. L-Kynurenine:2-oxoglutarate aminotransferase
   H+_H + NADPH_C21H30N7O17P3 + Oxygen_O2 + Sphinganine_C18H39NO2 -> H2O_H2O + NADP+_C21H28N7O17P3 + Phytosphingosine_C18H39NO3  (cytosol)
   Genes: PAS_chr3_0425

25. ethanolamine-phosphate phosphate-lyase
   H2O_H2O + Ethanolamine phosphate_C2H8NO4P -> Orthophosphate_H3O4P + Acetaldehyde_C2H4O + NH3_H3N  (cytosol)

26. acyl-CoA:sphingosine N-acyltransferase
   Acyl-CoA_C22H35N7O17P3SR + Sphinganine_C18H39NO2 -> CoA_C21H36N7O16P3S + Dihydroceramide_C19H38NO3R  (cytosol)
   Genes: PAS_chr1-1_0358

27. ATP:sphinganine 1-phosphotransferase
   ATP_C10H16N5O13P3 + Sphinganine_C18H39NO2 -> ADP_C10H15N5O10P2 + Sphinganine 1-phosphate_C18H40NO5P  (cytosol)
   Genes: PAS_chr3_0400

28. hexadecanal:NADP+ delta2-oxidoreductase
   H+_H + NADPH_C21H30N7O17P3 + Hexadecenal_C16H30O -> NADP+_C21H28N7O17P3 + Hexadecanal_C16H32O  (cytosol)

29. hexadecanal:NADP+ delta2-oxidoreductase
   H+_H + NADPH_C21H30N7O17P3 + Octadecenal -> NADP+_C21H28N7O17P3 + Octadecanal_C18H36O  (cytosol)

30. Tetracosanoyl-CoA:Sphinganine(C18:1) N-acyltransferase
   Tetracosanoyl-CoA_C45H82N7O17P3S + Sphinganine(C18:1) -> CoA_C21H36N7O16P3S + Dihydroceramide(C18:C24)  (cytosol)
   Genes: (PAS_chr1-1_0358) or (PAS_chr2-2_0193)

31. Hexacosanoyl-CoA:Sphinganine(C18:1) N-acyltransferase
   Hexacosanoyl-CoA + Sphinganine(C18:1) -> CoA_C21H36N7O16P3S + Dihydroceramide(C18:C26)  (cytosol)
   Genes: (PAS_chr1-1_0358) or (PAS_chr2-2_0193)

32. ATP:Sphinganine(C18:1) 1-phosphotransferase
   ATP_C10H16N5O13P3 + Sphinganine(C18:1) -> ADP_C10H15N5O10P2 + Sphinganine(C18:1) 1-phosphate  (cytosol)
   Genes: PAS_chr3_0399

33. Sphinganine(C18:1) 1-phosphate palmitaldehyde-lyase
   Sphinganine(C18:1) 1-phosphate -> Ethanolamine phosphate_C2H8NO4P + Hexadecenal_C16H30O  (cytosol)
   Genes: PAS_chr4_0598

34. Palmitoyl-CoA:L-serine C-palmitoyltransferase (decarboxylating)
   L-Serine_C3H7NO3 + Octadecanoyl-CoA -> CoA_C21H36N7O16P3S + CO2_CO2 + 3-Dehydrosphinganine(C20:1)  (cytosol)
   Genes: PAS_chr3_0733 and PAS_FragB_0040

35. sphinganine:NADP+ 3-oxidoreductase
   NADPH_C21H30N7O17P3 + 3-Dehydrosphinganine(C20:1) -> NADP(+) + Sphinganine(C20:1)  (cytosol)
   Genes: PAS_chr1-4_0149

36. Tetracosanoyl-CoA:Sphinganine(C20:1) N-acyltransferase
   Tetracosanoyl-CoA_C45H82N7O17P3S + Sphinganine(C20:1) -> CoA_C21H36N7O16P3S + Dihydroceramide(C20:C24)  (cytosol)
   Genes: (PAS_chr1-1_0358) or (PAS_chr2-2_0193)

37. Hexacosanoyl-CoA:Sphinganine(C20:1) N-acyltransferase
   Hexacosanoyl-CoA + Sphinganine(C20:1) -> CoA_C21H36N7O16P3S + Dihydroceramide(C20:C26)  (cytosol)
   Genes: (PAS_chr1-1_0358) or (PAS_chr2-2_0193)

38. ATP:Sphinganine(C20:1) 1-phosphotransferase
   ATP_C10H16N5O13P3 + Sphinganine(C20:1) -> ADP_C10H15N5O10P2 + Sphinganine(C20:1) 1-phosphate  (cytosol)
   Genes: PAS_chr3_0399

39. Sphinganine(C20:1)-1-phosphate palmitaldehyde-lyase
   Sphinganine(C20:1) 1-phosphate -> Ethanolamine phosphate_C2H8NO4P + Octadecenal  (cytosol)
   Genes: PAS_chr4_0598

40. ATP:sphingosine 1-phosphotransferase;
   ATP_C10H16N5O13P3 + Sphingosine_C18H37NO2 -> ADP_C10H15N5O10P2 + Sphingosine 1-phosphate_C18H38NO5P  (cytosol)
   Genes: PAS_chr3_0399

41. Sphinganine-1-phosphate pamlmitaldehyde-lyase
   Sphingosine 1-phosphate_C18H38NO5P -> Ethanolamine phosphate_C2H8NO4P + Hexadecenal_C16H30O  (cytosol)

42. 3-sn-phosphatidate phosphohydrolase
   H2O_H2O + Sphinganine 1-phosphate_C18H40NO5P -> Orthophosphate_H3O4P + Sphinganine_C18H39NO2  (ER)
   Genes: PAS_chr3_0597

43. N-acylsphingosine amidohydrolase
   Fatty acid_CHO2R + Sphinganine_C18H39NO2 -> H2O_H2O + Dihydroceramide_C19H38NO3R  (ER)
   Genes: (PAS_chr2-2_0252) or (PAS_c034_0025)

Genes: PAS_chr1-4_0149, PAS_chr3_0425, PAS_chr3_0939, PAS_chr1-1_0358, PAS_chr2-2_0193, PAS_chr3_0733, PAS_FragB_0040, PAS_chr3_0357, PAS_chr3_0399, PAS_chr3_0400, PAS_chr3_0597, PAS_chr2-2_0252, PAS_c034_0025, PAS_chr4_0598